MapMan bin: Solute transport > primary active transport > P-type ATPase superfamily
Species: Schrenkiella parvula
Database: MapMan bin assignment (PLAZA 5.0)
Identifier: 24.1.2
Parent bin: Solute transport > primary active transport
Child terms with annotated genes: Solute transport > primary active transport > P-type ATPase superfamily > P1 family (10); Solute transport > primary active transport > P-type ATPase superfamily > P2 family (15); Solute transport > primary active transport > P-type ATPase superfamily > P3 family (10); Solute transport > primary active transport > P-type ATPase superfamily > P4 family (18); Solute transport > primary active transport > P-type ATPase superfamily > P5 family (1)

Solute transport > primary active transport > P-type ATPase superfamily > P1 family (10):
Sp2g01170 Sp2g09640 Sp3g32510 Sp4g02270 Sp6g23260 Sp7g11650 Sp7g27960 Sp7g27970 Sp7g31260 Sp7g34930

Solute transport > primary active transport > P-type ATPase superfamily > P2 family (15):
Sp5g05270, Sp4g01980, SpUn0119_0020, Sp6g18840, Sp5g00170, SpUn0899_0010, Sp4g23840, Sp7g27710, Sp3g20600, Sp1g24020, Sp7g35290, Sp1g08760, Sp1g06400, Sp3g19160, Sp6g01220

Solute transport > primary active transport > P-type ATPase superfamily > P3 family (10):
- Sp1g15390
- Sp2g25850
- Sp3g25350
- Sp3g32410
- Sp4g03520
- Sp5g02900
- Sp5g18280
- Sp5g35100
- Sp6g19080
- Sp7g28060

Solute transport > primary active transport > P-type ATPase superfamily > P4 family (18):
- Sp1g15640
- Sp2g04750
- Sp2g09050
- Sp6g37870
- Sp5g23810
- Sp3g10900
- Sp1g22530
- SpUn0138_0010
- Sp2g11010
- Sp5g34500
- Sp2g14890
- Sp5g27760
- Sp1g40710
- Sp3g12140
- Sp2g16930
- Sp1g41860
- Sp1g11730
- Sp1g09060

Solute transport > primary active transport > P-type ATPase superfamily > P5 family (1):
- Sp2g23580
